One subsystem of EMBL GEMs Kutzneria albida DSM 43870, a genome-scale metabolic model of Kutzneria albida DSM 43870: 8 reactions and 7 genes.
The model file names no subsystems; reactions are grouped by the subsystem or pathway that their identifiers have in BiGG, VMH, KEGG or MetaCyc, so a group may be only a fragment of its pathway.

1. Benzoylsuccinyl-CoA thiolase
   Coenzyme A + 4 H+ + O-Succinylbenzoyl-CoA <=> Succinyl-CoA + Benzoyl-CoA  (cytosol)

2. Succinyl:benzoate CoA transferase
   4 H+ + Succinyl-CoA + Benzoate <=> Succinate + Benzoyl-CoA  (cytosol)

3. Benzyl alcohol dehydrogenase, EC 1.1.1.90
   Nicotinamide adenine dinucleotide + Benzyl alcohol <=> H+ + Nicotinamide adenine dinucleotide - reduced + Benzaldehyde  (cytosol)
   Genes: WP_025361691.1

4. Benzaldehyde dehydrogenase, EC 1.2.1.29
   H2O + Nicotinamide adenine dinucleotide + Benzaldehyde => 2 H+ + Nicotinamide adenine dinucleotide - reduced + Benzoate  (cytosol)
   Genes: WP_025355760.1 or WP_025361306.1

5. Benzoate CoA ligase, EC 6.2.1.25
   ATP + Coenzyme A + 4 H+ + Benzoate => AMP + Diphosphate + Benzoyl-CoA  (cytosol)
   Genes: WP_025356935.1

6. VNDH 2, EC 1.2.1.64
   H2O + Nicotinamide adenine dinucleotide + 4-Hydroxybenzaldehyde => 4-Hydroxybenzoate + 2 H+ + Nicotinamide adenine dinucleotide - reduced  (cytosol)
   Genes: WP_025361306.1

7. 4-hydroxybenzoate--coenzyme A ligase, EC 6.2.1.27
   4-Hydroxybenzoate + ATP + Coenzyme A => AMP + Diphosphate + 4 hydroxybenoyl CoA  (cytosol)
   Genes: WP_025356935.1

8. 4-hydroxybenzoylCoA reducatse
   6 H+ + 4 hydroxybenoyl CoA + Ferredoxin (reduced form 4:2) => H2O + Benzoyl-CoA + Ferredoxin (oxidized form 4:2)  (cytosol)
   Genes: WP_025357927.1 and WP_025357928.1 and WP_030107797.1

Genes: WP_025357927.1, WP_025357928.1, WP_030107797.1, WP_025356935.1, WP_025361691.1, WP_025355760.1, WP_025361306.1

Subsystem: Aromatic Compound degradation